MapMan bin: Protein biosynthesis > mRNA quality control
Species: Daucus carota
Database: MapMan bin assignment (PLAZA 5.0)
Identifier: 17.3
Parent bin: Protein biosynthesis
Child terms with annotated genes: Protein biosynthesis > mRNA quality control > Exon Junction complex (EJC) (11); Protein biosynthesis > mRNA quality control > NMD Nonsense-Mediated Decay (17); Protein biosynthesis > mRNA quality control > NGD No-Go Decay (7)

Protein biosynthesis > mRNA quality control > Exon Junction complex (EJC) (11):
DCAR_000323, DCAR_001011, DCAR_005625, DCAR_005942, DCAR_011493, DCAR_013738, DCAR_016225, DCAR_016821, DCAR_019964, DCAR_021316, DCAR_029238

Protein biosynthesis > mRNA quality control > NMD Nonsense-Mediated Decay (17):
DCAR_008305, DCAR_029162, DCAR_006663, DCAR_030587, DCAR_008578, DCAR_013639, DCAR_011380, DCAR_002425, DCAR_018766, DCAR_003628, DCAR_003629, DCAR_024570, DCAR_027685, DCAR_009009, DCAR_010835, DCAR_005597, DCAR_015168

Protein biosynthesis > mRNA quality control > NGD No-Go Decay (7):
- DCAR_002123
- DCAR_002526
- DCAR_014783
- DCAR_018643
- DCAR_022120
- DCAR_023104
- DCAR_030442
